Organism: Triticum turgidum
Source: MapMan bin assignment (PLAZA 5.0)

Component AN3/GIF (2):
TRITD4Av1G184480, TRITD4Bv1G021030

Component BRD (6):
TRITD4Bv1G184920, TRITD5Bv1G183420, TRITD5Av1G191310, TRITD2Bv1G094620, TRITD5Av1G239450, TRITD2Av1G092110

Component BCL7B (4):
TRITD5Av1G129210, TRITD5Bv1G108090, TRITD7Av1G132220, TRITD7Bv1G099810

Component GLTSCR (2):
TRITD5Av1G067230, TRITD5Bv1G058650

MapMan bin: Chromatin organisation > nucleosome remodeling > SWI/SNF chromatin remodeling complexes > BAF-type modules
Identifier: 12.4.1.2
Parent bin: Chromatin organisation > nucleosome remodeling > SWI/SNF chromatin remodeling complexes
Child terms with annotated genes: Chromatin organisation > nucleosome remodeling > SWI/SNF chromatin remodeling complexes > BAF-type modules > component AN3/GIF (2); Chromatin organisation > nucleosome remodeling > SWI/SNF chromatin remodeling complexes > BAF-type modules > component BRD (6); Chromatin organisation > nucleosome remodeling > SWI/SNF chromatin remodeling complexes > BAF-type modules > component BCL7B (4); Chromatin organisation > nucleosome remodeling > SWI/SNF chromatin remodeling complexes > BAF-type modules > component GLTSCR (2)
